Urate degradation in Lotus japonicus

Class: Purine metabolism. Proteins placed by automatic annotation (unreviewed entries).

Sub-pathway: (S)-allantoin from urate
Step 1 of 3: factor independent urate hydroxylase (EC 1.7.3.3). Genes: I3T7W2, LjUr (Q9FRY6)
  urate + O2 + H2O = 5-hydroxyisourate + H2O2 [RHEA:21368]
